Organism: Pseudarcicella hirudinis. Proteins placed by automatic annotation (unreviewed entries).

Sub-pathway: CO(2) and NH(3) from urea (urease route)
Step 1 of 1: urease (EC 3.5.1.5). Genes: ureC (SAMN04515674_104383, A0A1I5S384), ureA (SAMN04515674_104385, A0A1I5S3H4), ureB (SAMN04515674_104384, A0A1I5S4M3)
  urea + 2 H2O + H(+) = hydrogencarbonate + 2 NH4(+) [RHEA:20557]

Pathway: urea degradation (nitrogen metabolism) in Pseudarcicella hirudinis.
